# Proteasome - Oenanthe melanoleuca (Eastern black-eared wheatear)
KEGG pathway oma03050
Organism: Oenanthe melanoleuca (Eastern black-eared wheatear) (Eukaryotes > Animals > Birds > Passeriformes)
Projected from a reference pathway through KEGG orthologs, so not all of it need apply to this organism.
Class: Genetic Information Processing > Folding, sorting and degradation

## Genes
- PSMA1 (130253410): proteasome subunit alpha type-1 isoform X1 [K02725; EC 3.4.25.1]
- PSMA2 (130248878): proteasome subunit alpha type-2 [K02726; EC 3.4.25.1]
- PSMA3 (130253619): proteasome subunit alpha type-3 [K02727; EC 3.4.25.1]
- PSMA4 (130257476): proteasome subunit alpha type-4 isoform X1 [K02728; EC 3.4.25.1]
- PSMA5 (130263649): proteasome subunit alpha type-5 [K02729; EC 3.4.25.1]
- PSMA6 (130253976): proteasome subunit alpha type-6 [K02730; EC 3.4.25.1]
- PSMA7 (130261537): proteasome subunit alpha type-7 [K02731; EC 3.4.25.1]
- PSMB1 (130251363): proteasome subunit beta type-1 [K02732; EC 3.4.25.1]
- PSMB2 (130262126): proteasome subunit beta type-2 [K02734; EC 3.4.25.1]
- PSMB3 (130264231): proteasome subunit beta type-3 [K02735; EC 3.4.25.1]
- PSMB4 (130263447): proteasome subunit beta type-4 [K02736; EC 3.4.25.1]
- PSMB6 (130259003): proteasome subunit beta type-6 [K02738; EC 3.4.25.1]
- PSMB7 (130260035): proteasome subunit beta type-7 [K02739; EC 3.4.25.1]
- PSMD2 (130256615): 26S proteasome regulatory subunit N1 [K03028]
- PSMD4 (130263502): 26S proteasome regulatory subunit N10 [K03029]
- PSMD14 (130255387): 26S proteasome regulatory subunit N11 [K03030]
- PSMD8 (130262816): 26S proteasome regulatory subunit N12 [K03031]
- PSMD1 (130256571): 26S proteasome regulatory subunit N2 [K03032]
- PSMD3 (130264262): 26S proteasome regulatory subunit N3 [K03033]
- PSMD12 (130260383): 26S proteasome regulatory subunit N5 [K03035]
- PSMD11 (130263880): 26S proteasome regulatory subunit N6 [K03036]
- PSMD6 (130258092): 26S proteasome regulatory subunit N7 [K03037]
- PSMD7 (130258002): 26S proteasome regulatory subunit N8 [K03038]
- PSMD13 (130253957): 26S proteasome regulatory subunit N9 [K03039]
- PSMC2 (130261228): 26S proteasome regulatory subunit T1 [K03061]
- PSMC1 (130254020): 26S proteasome regulatory subunit T2 [K03062]
- PSMC4 (130262852): 26S proteasome regulatory subunit T3 [K03063]
- PSMC6 (130254265): 26S proteasome regulatory subunit T4 [K03064]
- PSMC3 (130254081): 26S proteasome regulatory subunit T5 [K03065]
- PSMC5 (130264196): 26S proteasome regulatory subunit T6 [K03066]
- IFNG (130266695): interferon gamma [K04687]
- ADRM1 (130261533): 26S proteasome regulatory subunit N13 [K06691]
- PSMD9 (130259865): 26S proteasome regulatory subunit N4 [K06693]
- PSME3 (130264008): proteasome activator subunit 3 (PA28 gamma) [K06698]
- PSME4 (130250689): proteasome activator subunit 4 [K06699]
- PSMF1 (130261367): proteasome inhibitor subunit 1 (PI31) [K06700]
- POMP (130258741): proteasome maturation protein [K11599]
